# Sulfur relay system - Mycolicibacterium chubuense
KEGG pathway mcb04122
Organism: Mycolicibacterium chubuense (Prokaryotes > Bacteria > Actinomycetota > Mycolicibacterium)
The steps and any description are KEGG's general ones. This genome's genes are matched to them by orthology.
Class: Genetic Information Processing > Folding, sorting and degradation

[Interactions and regulation (reference wiring, genes placed by orthology)]
Mycch_1823 [iscS] activates Mycch_0839 [TST]/Mycch_1270 [TST]/Mycch_4470 [TST].
Mycch_3737 [moaD]/Mycch_4421 [moaD] binds Mycch_1412 [moeZR].
Mycch_3737 [moaD]/Mycch_4421 [moaD] activates Mycch_4423 [MOCS2B].
Mycch_1823 [iscS] activates Mycch_1412 [moeZR].

[Genes]
Mycch_1823: cysteine desulfurase family protein [K04487; EC 2.8.1.7]
Mycch_0839: rhodanese-related sulfurtransferase [K01011; EC 2.8.1.1, 2.8.1.2]
Mycch_1270: rhodanese-related sulfurtransferase [K01011; EC 2.8.1.1, 2.8.1.2]
Mycch_4470: rhodanese-related sulfurtransferase [K01011; EC 2.8.1.1, 2.8.1.2]
Mycch_1824: tRNA (5-methylaminomethyl-2-thiouridylate)-methyltransferase [K00566; EC 2.8.1.13]
Mycch_4423: molybdopterin converting factor, large subunit [K03635; EC 2.8.1.12]
Mycch_4420: molybdenum cofactor biosynthesis protein A [K03639; EC 4.1.99.22]
Mycch_3737: molybdopterin converting factor, small subunit [K03636]
Mycch_4421: molybdopterin converting factor, small subunit [K03636]
Mycch_1412: dinucleotide-utilizing enzyme possibly involved in molybdopterin or thiamin biosynthesis [K21147; EC 2.7.7.80, 2.7.7.-, 2.8.1.11, 2.8.1.-]
Mycch_4425: cyclic pyranopterin monophosphate synthase subunit MoaC [K03637; EC 4.6.1.17]
Mycch_0481: thiamine biosynthesis protein ThiS [K03154]
Mycch_3736: cysteine synthase [K21148; EC 2.5.1.113]
Mycch_3738: putative metal-dependent protease of the PAD1/JAB1 superfamily [K21140; EC 3.13.1.6]
